Pathway: One carbon pool by folate - Thermotomaculum hydrothermale
KEGG pathway thyd00670
Organism: Thermotomaculum hydrothermale (Prokaryotes > Bacteria > Acidobacteriota > Thermotomaculum)
Projected from a reference pathway through KEGG orthologs, so not all of it need apply to this organism.
Class: Metabolism > Metabolism of cofactors and vitamins

C1-unit interconversion, prokaryotes (module M00140, partly present):
(1) Tetrahydrofolate <=> 5,10-Methylenetetrahydrofolate. 5,10-Methylenetetrahydrofolate + Glycine + H2O <=> Tetrahydrofolate + L-Serine (R00945, EC 2.1.2.1). Catalysed by glycine hydroxymethyltransferase: glyA (TTHT_1614).
(2) 5,10-Methylenetetrahydrofolate <=> 5,10-Methenyltetrahydrofolate. 5,10-Methylenetetrahydrofolate + NADP+ <=> 5,10-Methenyltetrahydrofolate + NADPH (R01220, EC 1.5.1.5). Catalysed by methylenetetrahydrofolate dehydrogenase (NADP+) / methenyltetrahydrofolate cyclohydrolase: folD (TTHT_0797).
(3) 5,10-Methenyltetrahydrofolate <=> 10-Formyltetrahydrofolate. 5,10-Methenyltetrahydrofolate + H2O <=> 10-Formyltetrahydrofolate + H+ (R01655, EC 3.5.4.9). Catalysed by methylenetetrahydrofolate dehydrogenase (NADP+) / methenyltetrahydrofolate cyclohydrolase: folD.
(4) 10-Formyltetrahydrofolate <=> Tetrahydrofolate. Reaction R00943. No gene is listed for this step.

Methionine degradation (module M00035, partly present):
(1) L-Methionine => S-Adenosyl-L-methionine. Orthophosphate + Diphosphate + S-Adenosyl-L-methionine <=> ATP + L-Methionine + H2O (R00177, EC 2.5.1.6). Catalysed by S-adenosylmethionine synthetase: metK (TTHT_1845).
(2) S-Adenosyl-L-methionine => S-Adenosyl-L-homocysteine. S-Adenosyl-L-methionine + DNA cytosine <=> S-Adenosyl-L-homocysteine + 5-Methylcytosine in DNA (R04858, EC 2.1.1.37). Catalysed by DNA (cytosine-5)-methyltransferase 1: dcm (TTHT_0287).
(3) S-Adenosyl-L-homocysteine => L-Homocysteine. S-Adenosyl-L-homocysteine + H2O <=> Adenosine + L-Homocysteine (R00192, EC 3.13.2.1). Catalysed by adenosylhomocysteinase: ahcY (TTHT_2191).
(4) L-Serine + L-Homocysteine => L-Cystathionine. Reaction R01290. No gene is listed for this step.

Further reactions:
5-Methyltetrahydrofolate <=> Tetrahydrofolate. 5-Methyltetrahydrofolate + L-Homocysteine <=> Tetrahydrofolate + L-Methionine (R00946, EC 2.1.1.13). Catalysed by 5-methyltetrahydrofolate--homocysteine methyltransferase: metH (TTHT_0779).
Tetrahydrofolate <=> 5,10-Methylenetetrahydrofolate. [Protein]-S8-aminomethyldihydrolipoyllysine + Tetrahydrofolate <=> Dihydrolipoylprotein + 5,10-Methylenetetrahydrofolate + Ammonia (R04125, EC 2.1.2.10). Catalysed by glycine cleavage system T protein (aminomethyltransferase): gcvT (TTHT_0302).
5,10-Methenyltetrahydrofolate => Folinic acid. Folinic acid <=> 5,10-Methenyltetrahydrofolate + H2O (R02300, EC 2.1.2.10). Catalysed by glycine cleavage system T protein (aminomethyltransferase): gcvT.
5,10-Methenyltetrahydrofolate <=> 5-Formiminotetrahydrofolate. 5-Formiminotetrahydrofolate + H+ <=> 5,10-Methenyltetrahydrofolate + Ammonia (R02302, EC 4.3.1.4). Catalysed by glutamate formiminotransferase / formiminotetrahydrofolate cyclodeaminase: TTHT_2091.
5-Formiminotetrahydrofolate <=> Tetrahydrofolate. 5-Formiminotetrahydrofolate + L-Glutamate <=> Tetrahydrofolate + N-Formimino-L-glutamate (R02287, EC 2.1.2.5). Catalysed by glutamate formiminotransferase / formiminotetrahydrofolate cyclodeaminase: TTHT_2091.
5,10-Methenyltetrahydrofolate => Tetrahydrofolate. 5'-Phosphoribosylglycinamide + 5,10-Methenyltetrahydrofolate + H2O <=> 5'-Phosphoribosyl-N-formylglycinamide + Tetrahydrofolate (R04326, EC 2.1.2.2). Catalysed by phosphoribosylglycinamide formyltransferase 1: purN (TTHT_1436).
Folinic acid => Tetrahydrofolate. Folinic acid + L-Glutamate <=> Tetrahydrofolate + N-Formyl-L-glutamate (R03189, EC 2.1.2.5). Catalysed by glutamate formiminotransferase / formiminotetrahydrofolate cyclodeaminase: TTHT_2091.
10-Formyltetrahydrofolate <=> Tetrahydrofolate. 10-Formyltetrahydrofolate + 5'-Phosphoribosylglycinamide <=> Tetrahydrofolate + 5'-Phosphoribosyl-N-formylglycinamide (R04325, EC 2.1.2.2). Catalysed by phosphoribosylglycinamide formyltransferase 1: purN.
10-Formyltetrahydrofolate <=> Tetrahydrofolate. 10-Formyltetrahydrofolate + 1-(5'-Phosphoribosyl)-5-amino-4-imidazolecarboxamide <=> Tetrahydrofolate + 1-(5'-Phosphoribosyl)-5-formamido-4-imidazolecarboxamide (R04560, EC 2.1.2.3). Catalysed by phosphoribosylaminoimidazolecarboxamide formyltransferase / IMP cyclohydrolase: purH (TTHT_2224).

Other genes on the map:
gcvPA (TTHT_0304): glycine dehydrogenase subunit 1 [K00282; EC 1.4.4.2]
gcvPB (TTHT_0305): glycine dehydrogenase subunit 2 [K00283; EC 1.4.4.2]
lpd (TTHT_0058): dihydrolipoamide dehydrogenase [K00382; EC 1.8.1.4]
gcvH (TTHT_0303): glycine cleavage system H protein [K02437]

Modules complete in this genome:
Glycine cleavage system (M00621)
